Organism: Daucus carota
Source: MapMan bin assignment (PLAZA 5.0)

Genes assigned to this bin (2):
- DCAR_013755
- DCAR_023227

MapMan bin: Cytoskeleton organisation > actin and tubulin folding > CCT chaperonin folding complex > subunit delta (CCT4)
Identifier: 20.3.1.4
Parent bin: Cytoskeleton organisation > actin and tubulin folding > CCT chaperonin folding complex
